Regulon: RrC6965_p3 targets
Species: Raphanus raphanistrum
Database: PlantRegMap
Method: promoter scan with the factor's binding motif, no further support

Genes with the motif in their promoter (1085):
RrC16423_p2, RrC94_p5, RrC900_p6, RrC617_p7, RrC97_p3, RrC8914_p1, RrC4093_p2, RrC522_p3, RrC5872_p1, RrC1804_p7, RrC3027_p3, RrC2232_p1, RrC19570_p1, RrC7410_p1, RrC5279_p2, RrC8463_p1, RrC1361_p3, RrC2525_p1, RrC5213_p1, RrC4378_p1, RrC3190_p1, RrC21775_p1, RrC60733_p1, RrC3963_p1, RrC3397_p2,
RrC14626_p1, RrC9770_p1, RrC5580_p1, RrC10618_p1, RrC11942_p2, RrC2153_p1, RrC467_p1, RrC15994_p1, RrC3561_p2, RrC2008_p6, RrC21065_p1, RrC132_p3, RrC2181_p1, RrC37755_p1, RrC731_p2, RrC5380_p1, RrC6895_p2, RrC5849_p2, RrC1673_p3, RrC6796_p1, RrC9796_p1, RrC16380_p1, RrC5356_p2, RrC9864_p1, RrC1060_p2,
RrC3186_p1, RrC2567_p2, RrC3171_p1, RrC180_p3, RrC8351_p2, RrC7696_p1, RrC11342_p1, RrC3614_p3, RrC8479_p1, RrC170_p7, RrC2484_p4, RrC5913_p1, RrC5305_p1, RrC6068_p2, RrC2027_p2, RrC1217_p3, RrC1660_p1, RrC28415_p1, RrC6659_p1, RrC30593_p1, RrC339_p4, RrC1002_p1, RrC5522_p1, RrC18982_p1, RrC1902_p4,
RrC1465_p4, RrC12837_p1, RrC2296_p1, RrC525_p7, RrC1799_p3, RrC6775_p3, RrC8036_p2, RrC11857_p1, RrC9050_p1, RrC1025_p4, RrC2535_p4, RrC2687_p4, RrC3143_p3, RrC20184_p1, RrC2079_p3, RrC7983_p2, RrC37504_p1, RrC4565_p1, RrC34110_p1, RrC308_p2, RrC7201_p2, RrC11060_p2, RrC316_p4, RrC3935_p2, RrC40_p6,
RrC240_p3, RrC1378_p4, RrC843_p4, RrC415_p2, RrC7476_p2, RrC3297_p1, RrC8324_p2, RrC14115_p1, RrC26059_p1, RrC4184_p2, RrC137_p8, RrC1841_p5, RrC3351_p3, RrC12808_p2, RrC2092_p5, RrC361_p4, RrC3608_p1, RrC3529_p3, RrC862_p3, RrC7552_p2, RrC3014_p1, RrC713_p2, RrC5825_p2, RrC5611_p4, RrC8443_p1,
RrC10042_p1, RrC12017_p1, RrC14231_p1, RrC1984_p5, RrC1110_p5, RrC7412_p2, RrC4296_p2, RrC370_p4, RrC2823_p1, RrC3131_p3, RrC3255_p1, RrC8775_p1, RrC25238_p2, RrC4588_p3, RrC5421_p4, RrC1432_p5, RrC12749_p1, RrC8961_p1, RrC394_p1, RrC784_p4, RrC1110_p1, RrC4484_p1, RrC183_p1, RrC4220_p1, RrC10016_p1,
RrC169_p4, RrC12923_p1, RrC22236_p1, RrC4292_p3, RrC9608_p2, RrC12877_p1, RrC24924_p1, RrC8803_p1, RrC1492_p3, RrC4122_p1, RrC11200_p1, RrC4625_p1, RrC20_p7, RrC16917_p1, RrC2878_p2, RrC2021_p2, RrC16621_p1, RrC958_p2, RrC24769_p1, RrC4565_p2, RrC2307_p1, RrC504_p2, RrC6672_p1, RrC13483_p1, RrC2143_p4,
RrC3851_p2, RrC6965_p2, RrC545_p4, RrC12638_p2, RrC1546_p2, RrC1497_p6, RrC21615_p1, RrC429_p7, RrC26_p10, RrC727_p5, RrC11517_p1, RrC6655_p2, RrC1290_p4, RrC4580_p1, RrC7715_p1, RrC7914_p3, RrC9906_p2, RrC9963_p1, RrC16121_p1, RrC13385_p1, RrC7897_p2, RrC8566_p1, RrC933_p5, RrC414_p6, RrC2336_p2,
RrC4476_p1, RrC4246_p2, RrC4396_p1, RrC563_p7, RrC1316_p1, RrC1894_p5, RrC4291_p2, RrC191_p6, RrC336_p5, RrC10954_p1, RrC2494_p4, RrC6453_p2, RrC3438_p2, RrC11349_p1, RrC100_p4, RrC238_p4, RrC6591_p1, RrC8573_p1, RrC1603_p2, RrC394_p9, RrC9956_p1, RrC2225_p1, RrC12118_p1, RrC6455_p1, RrC4955_p3,
RrC393_p5, RrC194_p1, RrC3960_p2, RrC704_p1, RrC3906_p1, RrC7097_p2, RrC6420_p1, RrC3565_p3, RrC3255_p4, RrC4516_p2, RrC949_p4, RrC1284_p7, RrC1332_p2, RrC779_p1, RrC19761_p2, RrC7365_p2, RrC1022_p3, RrC18319_p1, RrC2862_p1, RrC1558_p3, RrC1874_p2, RrC892_p4, RrC5275_p4, RrC700_p1, RrC67_p2,
RrC15493_p1, RrC6054_p1, RrC1651_p3, RrC2653_p2, RrC9008_p1, RrC6937_p1, RrC4225_p1, RrC6779_p3, RrC318_p8, RrC8849_p1, RrC9791_p2, RrC24881_p1, RrC8609_p1, RrC7595_p4, RrC19662_p2, RrC3920_p3, RrC8258_p1, RrC13352_p1, RrC2046_p2, RrC489_p6, RrC3824_p1, RrC608_p5, RrC1186_p2, RrC7780_p2, RrC11576_p2,
RrC12009_p2, RrC41_p13, RrC29922_p1, RrC35563_p1, RrC14010_p2, RrC2502_p3, RrC28180_p1, RrC6315_p2, RrC4737_p4, RrC13067_p1, RrC11574_p3, RrC1682_p6, RrC2508_p1, RrC15476_p1, RrC6220_p1, RrC2400_p2, RrC33613_p1, RrC15708_p1, RrC7456_p1, RrC12629_p1, RrC16192_p1, RrC294_p4, RrC316_p1, RrC946_p6, RrC1031_p2,
RrC13321_p1, RrC9563_p1, RrC6508_p2, RrC4767_p2, RrC20063_p1, RrC7460_p3, RrC7193_p1, RrC874_p4, RrC22393_p1, RrC363_p5, RrC4557_p2, RrC25544_p1, RrC59_p6, RrC3524_p1, RrC3827_p4, RrC15006_p1, RrC187_p1, RrC4474_p4, RrC4527_p2, RrC10203_p1, RrC1733_p2, RrC1909_p2, RrC6808_p1, RrC29_p9, RrC1365_p5,
RrC7589_p2, RrC156_p3, RrC3296_p3, RrC21868_p1, RrC4561_p3, RrC2130_p4, RrC6228_p1, RrC4766_p5, RrC19662_p1, RrC2912_p2, RrC181_p5, RrC86_p4, RrC2205_p4, RrC23280_p1, RrC6352_p2, RrC22715_p1, RrC8313_p1, RrC2059_p3, RrC6384_p1, RrC22444_p1, RrC5703_p2, RrC2987_p1, RrC2350_p3, RrC33788_p1, RrC708_p1,
RrC5546_p1, RrC89_p3, RrC7270_p1, RrC98_p4, RrC922_p4, RrC5544_p2, RrC23618_p1, RrC1151_p5, RrC502_p5, RrC55_p13, RrC2339_p5, RrC10501_p2, RrC15162_p1, RrC6152_p2, RrC1373_p2, RrC70_p5, RrC2606_p1, RrC12540_p2, RrC6817_p2, RrC1625_p4, RrC7004_p1, RrC7020_p1, RrC7626_p1, RrC151_p7, RrC75_p3,
RrC8493_p1, RrC9211_p2, RrC16488_p1, RrC14855_p1, RrC7916_p2, RrC7303_p3, RrC12403_p2, RrC16362_p1, RrC1076_p1, RrC12960_p2, RrC7747_p1, RrC3775_p4, RrC1440_p1, RrC1777_p2, RrC16695_p1, RrC1704_p2, RrC14990_p1, RrC227_p10, RrC1153_p4, RrC13043_p1, RrC2635_p4, RrC746_p2, RrC767_p2, RrC1113_p2, RrC1129_p4,
RrC380_p14, RrC15149_p1, RrC16864_p2, RrC2045_p3, RrC5086_p3, RrC1899_p2, RrC5306_p1, RrC7767_p1, RrC4547_p1, RrC629_p2, RrC40509_p1, RrC23920_p1, RrC14580_p2, RrC30269_p1, RrC3317_p4, RrC2293_p2, RrC9395_p1, RrC5804_p3, RrC16501_p1, RrC13651_p1, RrC12430_p1, RrC209_p9, RrC177_p9, RrC8749_p2, RrC1936_p1,
RrC86_p5, RrC16209_p1, RrC2304_p1, RrC39236_p1, RrC277_p4, RrC1947_p2, RrC7364_p1, RrC16914_p1, RrC465_p1, RrC7941_p1, RrC794_p4, RrC3995_p3, RrC1211_p5, RrC28062_p1, RrC1271_p2, RrC24330_p1, RrC1058_p1, RrC177_p10, RrC193_p7, RrC9823_p2, RrC34584_p1, RrC9875_p1, RrC9700_p1, RrC764_p3, RrC24137_p1,
RrC2051_p1, RrC930_p3, RrC322_p9, RrC3334_p2, RrC1846_p1, RrC45018_p1, RrC43914_p1, RrC531_p2, RrC5052_p2, RrC1362_p5, RrC676_p5, RrC9668_p1, RrC3608_p4, RrC575_p4, RrC8372_p3, RrC9847_p4, RrC139_p12, RrC1982_p5, RrC6605_p1, RrC3079_p2, RrC734_p2, RrC7659_p1, RrC218_p1, RrC8192_p1, RrC151_p4,
RrC6003_p1, RrC2043_p1, RrC26180_p1, RrC12460_p2, RrC2898_p2, RrC2368_p1, RrC1337_p7, RrC5661_p3, RrC9672_p1, RrC1241_p3, RrC4371_p1, RrC4832_p1, RrC946_p5, RrC3936_p2, RrC74_p2, RrC37883_p1, RrC11120_p2, RrC2020_p3, RrC5702_p4, RrC4758_p2, RrC1257_p5, RrC1510_p1, RrC150_p5, RrC441_p1, RrC642_p1,
RrC1784_p7, RrC9201_p2, RrC6268_p1, RrC8814_p2, RrC11807_p1, RrC5667_p1, RrC13500_p1, RrC856_p1, RrC141_p10, RrC1169_p1, RrC742_p3, RrC346_p2, RrC2811_p2, RrC6967_p1, RrC11528_p1, RrC5374_p2, RrC649_p2, RrC4226_p2, RrC6114_p4, RrC2334_p2, RrC4471_p1, RrC6146_p3, RrC933_p8, RrC9217_p1, RrC82_p7,
RrC1525_p2, RrC2632_p2, RrC5334_p3, RrC90_p6, RrC4324_p2, RrC909_p5, RrC4378_p2, RrC1168_p2, RrC2542_p3, RrC10532_p2, RrC481_p1, RrC2161_p2, RrC2796_p2, RrC1518_p4, RrC953_p1, RrC665_p6, RrC11536_p1, RrC1874_p3, RrC15376_p1, RrC786_p7, RrC4005_p3, RrC23_p11, RrC217_p1, RrC3144_p4, RrC7654_p1,
RrC10264_p1, RrC15158_p1, RrC236_p1, RrC14404_p1, RrC4574_p3, RrC4655_p1, RrC6127_p2, RrC4133_p1, RrC1616_p1, RrC7329_p3, RrC17123_p1, RrC9584_p1, RrC10890_p4, RrC754_p3, RrC1279_p2, RrC2694_p2, RrC18878_p1, RrC15956_p1, RrC1469_p3, RrC4209_p2, RrC313_p13, RrC4938_p1, RrC850_p2, RrC2344_p3, RrC2904_p2,
RrC9467_p1, RrC1648_p3, RrC23773_p1, RrC16212_p2, RrC9878_p1, RrC4987_p3, RrC1407_p3, RrC2222_p4, RrC255_p5, RrC17225_p1, RrC2519_p1, RrC3170_p1, RrC17949_p1, RrC435_p4, RrC1178_p3, RrC4942_p1, RrC1513_p5, RrC989_p3, RrC25_p9, RrC3101_p1, RrC331_p5, RrC6852_p1, RrC2088_p1, RrC854_p5, RrC3689_p2,
RrC8462_p2, RrC16124_p1, RrC4601_p3, RrC1425_p5, RrC36810_p1, RrC1962_p2, RrC1360_p4, RrC57028_p1, RrC1092_p2, RrC3526_p1, RrC15220_p1, RrC8787_p1, RrC5082_p3, RrC1073_p3, RrC26_p13, RrC1678_p4, RrC4756_p2, RrC4199_p2, RrC688_p2, RrC20906_p1, RrC16377_p1, RrC959_p7, RrC7030_p2, RrC378_p7, RrC15127_p1,
RrC5083_p1, RrC521_p5, RrC10288_p1, RrC6334_p4, RrC15200_p2, RrC8907_p2, RrC1061_p3, RrC275_p6, RrC511_p4, RrC1131_p3, RrC4419_p2, RrC205_p3, RrC7448_p1, RrC33750_p1, RrC4861_p2, RrC1364_p2, RrC2545_p3, RrC7390_p2, RrC4430_p2, RrC14602_p1, RrC394_p12, RrC412_p1, RrC6417_p1, RrC4782_p1, RrC2966_p2,
RrC43_p16, RrC8771_p1, RrC1651_p1, RrC383_p7, RrC2679_p1, RrC5078_p1, RrC364_p6, RrC1734_p2, RrC19433_p1, RrC148_p7, RrC555_p6, RrC11229_p1, RrC11592_p2, RrC2703_p3, RrC348_p4, RrC372_p2, RrC2804_p3, RrC18232_p1, RrC3089_p1, RrC3_p13, RrC18473_p1, RrC124_p8, RrC8538_p1, RrC2169_p2, RrC20208_p2,
RrC1294_p4, RrC11493_p1, RrC37743_p1, RrC3950_p1, RrC3666_p3, RrC95_p10, RrC13928_p1, RrC298_p4, RrC5434_p1, RrC2282_p3, RrC1600_p3, RrC92_p6, RrC8460_p1, RrC547_p6, RrC11669_p1, RrC9029_p1, RrC2155_p1, RrC474_p3, RrC12843_p2, RrC27413_p1, RrC3134_p4, RrC1249_p2, RrC2205_p3, RrC889_p3, RrC4263_p2,
RrC1063_p1, RrC602_p4, RrC974_p5, RrC139_p8, RrC11260_p1, RrC1143_p4, RrC568_p7, RrC28708_p1, RrC8970_p1, RrC16999_p1, RrC19172_p2, RrC20984_p1, RrC13874_p1, RrC31273_p1, RrC1137_p1, RrC16301_p1, RrC2952_p3, RrC988_p1, RrC12992_p1, RrC938_p2, RrC12089_p1, RrC19808_p1, RrC1167_p6, RrC371_p8, RrC994_p4,
RrC11264_p1, RrC9432_p1, RrC876_p2, RrC37_p10, RrC3161_p1, RrC1038_p1, RrC530_p9, RrC11881_p1, RrC1592_p1, RrC8283_p1, RrC6375_p1, RrC7236_p2, RrC7460_p1, RrC4138_p3, RrC3425_p2, RrC2537_p2, RrC117_p6, RrC2189_p5, RrC11287_p2, RrC1656_p1, RrC6154_p2, RrC5710_p2, RrC2764_p2, RrC3097_p4, RrC10311_p2,
RrC6356_p1, RrC5047_p4, RrC3872_p2, RrC2148_p4, RrC18258_p2, RrC8584_p2, RrC3265_p2, RrC563_p10, RrC9448_p1, RrC177_p8, RrC819_p2, RrC14855_p2, RrC4050_p1, RrC8354_p2, RrC1635_p3, RrC1754_p3, RrC22745_p2, RrC31920_p1, RrC12186_p1, RrC51_p1, RrC4032_p1, RrC14342_p2, RrC302_p7, RrC14255_p1, RrC1070_p3,
RrC2169_p1, RrC11576_p1, RrC17028_p1, RrC20093_p1, RrC3415_p2, RrC10960_p2, RrC14893_p2, RrC11728_p2, RrC31975_p1, RrC10457_p1, RrC173_p7, RrC19195_p1, RrC10552_p1, RrC5602_p2, RrC6897_p2, RrC842_p3, RrC4827_p3, RrC740_p3, RrC8403_p1, RrC10847_p2, RrC44985_p1, RrC12761_p2, RrC3395_p3, RrC20243_p1, RrC14591_p1,
RrC5788_p4, RrC1408_p1, RrC6595_p3, RrC315_p4, RrC18398_p2, RrC794_p3, RrC323_p3, RrC35815_p1, RrC7761_p1, RrC6333_p1, RrC1034_p8, RrC10310_p2, RrC9224_p1, RrC3480_p1, RrC20416_p1, RrC832_p2, RrC149_p6, RrC3664_p3, RrC1001_p1, RrC8367_p1, RrC5467_p1, RrC956_p6, RrC2350_p2, RrC13496_p1, RrC1337_p6,
RrC13752_p1, RrC9822_p1, RrC1783_p1, RrC78_p2, RrC12214_p1, RrC590_p2, RrC29360_p1, RrC1358_p1, RrC2101_p1, RrC728_p7, RrC33943_p1, RrC16758_p2, RrC1088_p5, RrC9278_p1, RrC2356_p2, RrC16446_p2, RrC2263_p3, RrC2311_p3, RrC5532_p1, RrC2840_p1, RrC13371_p1, RrC5855_p2, RrC317_p4, RrC15978_p1, RrC5749_p1,
RrC27421_p1, RrC13116_p1, RrC15617_p1, RrC226_p5, RrC165_p8, RrC22816_p1, RrC17240_p2, RrC3768_p1, RrC33960_p1, RrC3886_p2, RrC3620_p3, RrC5287_p2, RrC567_p5, RrC795_p4, RrC17321_p1, RrC5274_p1, RrC1006_p5, RrC8644_p1, RrC16552_p1, RrC3900_p1, RrC18580_p1, RrC17139_p2, RrC2335_p4, RrC705_p2, RrC824_p3,
RrC1382_p1, RrC19605_p1, RrC12373_p1, RrC843_p5, RrC2518_p4, RrC587_p2, RrC9191_p1, RrC1721_p5, RrC11298_p1, RrC23308_p1, RrC6921_p2, RrC12943_p1, RrC6_p7, RrC12551_p2, RrC774_p5, RrC10982_p2, RrC7630_p1, RrC799_p7, RrC12787_p1, RrC3605_p1, RrC25544_p2, RrC12540_p1, RrC1284_p9, RrC8293_p2, RrC7830_p1,
RrC2241_p4, RrC70_p1, RrC5764_p2, RrC178_p6, RrC11543_p1, RrC5949_p2, RrC2932_p1, RrC6120_p1, RrC13711_p1, RrC14346_p1, RrC2823_p2, RrC8234_p2, RrC28757_p1, RrC15311_p1, RrC3479_p2, RrC8915_p2, RrC2912_p3, RrC9189_p1, RrC4092_p3, RrC4564_p1, RrC6354_p1, RrC4543_p2, RrC1936_p4, RrC4737_p1, RrC28453_p1,
RrC63_p9, RrC11479_p1, RrC20769_p1, RrC16249_p1, RrC1910_p4, RrC14735_p1, RrC7750_p2, RrC3851_p3, RrC11627_p1, RrC23393_p1, RrC24878_p1, RrC9467_p2, RrC19343_p1, RrC10723_p1, RrC11168_p2, RrC5192_p3, RrC13851_p1, RrC933_p4, RrC10896_p2, RrC785_p4, RrC18315_p2, RrC20174_p1, RrC4601_p2, RrC4520_p1, RrC21842_p1,
RrC1124_p4, RrC30_p7, RrC82_p9, RrC2484_p5, RrC14290_p1, RrC9316_p1, RrC603_p5, RrC151_p13, RrC2793_p3, RrC28524_p1, RrC1784_p6, RrC864_p3, RrC17915_p1, RrC2515_p2, RrC522_p4, RrC1756_p2, RrC18743_p1, RrC5996_p1, RrC2550_p2, RrC1034_p7, RrC15975_p1, RrC1811_p1, RrC875_p7, RrC381_p5, RrC21817_p1,
RrC2937_p1, RrC1985_p3, RrC2549_p1, RrC2850_p3, RrC13608_p1, RrC13500_p2, RrC4968_p1, RrC221_p10, RrC251_p4, RrC12791_p1, RrC15896_p1, RrC11813_p2, RrC33717_p1, RrC5892_p4, RrC7690_p1, RrC5205_p1, RrC22368_p1, RrC22676_p1, RrC364_p2, RrC18469_p1, RrC3529_p2, RrC5095_p2, RrC877_p3, RrC7483_p1, RrC1741_p4,
RrC1758_p5, RrC1759_p1, RrC13799_p1, RrC10151_p2, RrC2869_p2, RrC5967_p1, RrC45772_p1, RrC5660_p2, RrC5437_p1, RrC7577_p4, RrC11899_p2, RrC17194_p1, RrC1109_p2, RrC442_p7, RrC13178_p1, RrC39720_p1, RrC52_p6, RrC8164_p2, RrC322_p8, RrC10167_p1, RrC9542_p2, RrC9075_p3, RrC37213_p1, RrC465_p4, RrC1052_p4,
RrC10222_p1, RrC38938_p1, RrC1575_p2, RrC4758_p1, RrC2210_p3, RrC12338_p1, RrC4317_p1, RrC5994_p2, RrC8911_p2, RrC2105_p3, RrC6876_p1, RrC54_p12, RrC1902_p1, RrC23198_p1, RrC341_p3, RrC18713_p1, RrC1342_p2, RrC7353_p2, RrC1614_p3, RrC2566_p3, RrC14841_p1, RrC14377_p1, RrC11944_p1, RrC4378_p3, RrC4574_p4,
RrC4309_p4, RrC3142_p3, RrC11975_p1, RrC13580_p1, RrC757_p1, RrC24831_p1, RrC5257_p1, RrC2095_p3, RrC46_p13, RrC4149_p2, RrC2102_p4, RrC3120_p3, RrC112_p6, RrC273_p7, RrC95_p2, RrC48_p9, RrC1358_p2, RrC339_p7, RrC4596_p1, RrC19803_p1, RrC1637_p2, RrC12728_p1, RrC10108_p3, RrC3729_p1, RrC7187_p3,
RrC13959_p1, RrC17999_p1, RrC25865_p1, RrC34994_p1, RrC3145_p3, RrC2003_p1, RrC19963_p1, RrC1251_p3, RrC599_p4, RrC5543_p2
